L-arginine biosynthesis in Mycobacterium lehmannii

Class: Amino-acid biosynthesis. Proteins placed by automatic annotation (unreviewed entries).

Sub-pathway: N(2)-acetyl-L-ornithine from L-glutamate
Step 1 of 4: amino-acid N-acetyltransferase (EC 2.3.1.1); glutamate N-acetyltransferase (EC 2.3.1.35). Genes: argJ (AU192_00990, A0A101A7Z9)
  L-glutamate + acetyl-CoA = N-acetyl-L-glutamate + CoA + H(+) [RHEA:24292]
  N(2)-acetyl-L-ornithine + L-glutamate = N-acetyl-L-glutamate + L-ornithine [RHEA:15349]
Step 2 of 4: acetylglutamate kinase (EC 2.7.2.8). Genes: argB (AU192_00985, A0A101A7Z3)
  N-acetyl-L-glutamate + ATP = N-acetyl-L-glutamyl 5-phosphate + ADP [RHEA:14629]
Step 3 of 4: N-acetyl-gamma-glutamyl-phosphate reductase (EC 1.2.1.38). Genes: argC (AU192_00995, A0A117JKB8)
  N-acetyl-L-glutamate 5-semialdehyde + phosphate + NADP(+) = N-acetyl-L-glutamyl 5-phosphate + NADPH + H(+) [RHEA:21588]
Step 4 of 4: acetylornithine transaminase (EC 2.6.1.11). Genes: argD (AU192_00980, A0A101A8P6)
  N(2)-acetyl-L-ornithine + 2-oxoglutarate = N-acetyl-L-glutamate 5-semialdehyde + L-glutamate [RHEA:18049]

Sub-pathway: carbamoyl phosphate from bicarbonate
Step 1 of 1: carbamoyl-phosphate synthase (glutamine-hydrolyzing) (EC 6.3.5.5). Genes: carA (AU192_03120, A0A117JKI2)
  hydrogencarbonate + L-glutamine + 2 ATP + H2O = carbamoyl phosphate + L-glutamate + 2 ADP + phosphate + 2 H(+) [RHEA:18633]
  L-glutamine + H2O = L-glutamate + NH4(+) [RHEA:15889]
Step 1 of 1: carbamoyl-phosphate synthase (glutamine-hydrolyzing) (EC 6.3.5.5); carbamoyl-phosphate synthase (ammonia) (EC 6.3.4.16). Genes: carB (AU192_03125, A0A117JKH3)
  hydrogencarbonate + L-glutamine + 2 ATP + H2O = carbamoyl phosphate + L-glutamate + 2 ADP + phosphate + 2 H(+) [RHEA:18633]
  hydrogencarbonate + NH4(+) + 2 ATP = carbamoyl phosphate + 2 ADP + phosphate + 2 H(+) [RHEA:18029]

Sub-pathway: L-arginine from L-ornithine and carbamoyl phosphate
Step 2 of 3: argininosuccinate synthase (EC 6.3.4.5). Genes: argG (AU192_00965, A0A101A8F1)
  L-citrulline + L-aspartate + ATP = 2-(N(omega)-L-arginino)succinate + AMP + diphosphate + H(+) [RHEA:10932]
Step 3 of 3: argininosuccinate lyase (EC 4.3.2.1). Genes: argH (AU192_00960, A0A101A8G2)
  2-(N(omega)-L-arginino)succinate = fumarate + L-arginine [RHEA:24020]

Not placed at a step:
Other members. Genes: argR (AU192_00970, A0A101A815)
